GMP biosynthesis in Borrelia turcica IST7

Class: Purine metabolism. Proteins placed by automatic annotation (unreviewed entries).

Sub-pathway: GMP from XMP (L-Gln route)
Step 1 of 1: GMP synthase (glutamine-hydrolyzing) (EC 6.3.5.2). Genes: guaA (DB313_05165, A0A386PPI9)
  XMP + L-glutamine + ATP + H2O = GMP + L-glutamate + AMP + diphosphate + 2 H(+) [RHEA:11680]
